chlorogenic acid biosynthesis II

Organism: Solanum lycopersicum
Source: LycoCyc Gramene table (computationally predicted pathway/genome database)

Reaction steps:
1. L-quinate + (E)-4-coumaroyl-CoA => trans-5-O-(4-coumaroyl)-D-quinate + coenzyme A (EC 2.3.1.133; RXN-2601)
   enzyme: hydroxycinnamoyl-CoA:shikimate/quinate hydroxycinnamoyltransferase, encoded by SGN-U565500, SGN-U589703, SGN-U589702, SGN-U562651, SGN-U575767, SGN-U562652
2. H+ + trans-5-O-(4-coumaroyl)-D-quinate + dioxygen + NADPH => chlorogenate + H2O + NADP+ (EC 1.14.13.36; 1.14.13.36-RXN)
   enzyme: p-coumaroyl shikimate/quinate 3'-hydroxylase||p-coumaroyl shikimate/quinate 3'-hydroxylase||coumarate 3-hydroxylase, encoded by SGN-U576403, SGN-U567050, SGN-U576405, SGN-U576401, SGN-U576404, SGN-U570074
3. shikimate + (E)-4-coumaroyl-CoA => 4-coumaroylshikimate + coenzyme A (EC 2.3.1.133; 2.3.1.133-RXN)
   enzyme: hydroxycinnamoyl-CoA:shikimate/quinate hydroxycinnamoyltransferase, encoded by SGN-U565500, SGN-U589703, SGN-U589702, SGN-U562651, SGN-U575767, SGN-U562652
4. 4-coumaroylshikimate + NADPH + dioxygen + H+ => 5-O-caffeoylshikimate + NADP+ + H2O (EC 1.14.13.36; RXN-2581)
   enzyme: p-coumaroyl shikimate/quinate 3'-hydroxylase||p-coumaroyl shikimate/quinate 3'-hydroxylase||coumarate 3-hydroxylase, encoded by SGN-U576403, SGN-U567050, SGN-U576405, SGN-U576401, SGN-U576404, SGN-U570074

Genes (12): SGN-U565500, SGN-U589703, SGN-U589702, SGN-U562651, SGN-U575767, SGN-U562652, SGN-U576403, SGN-U567050, SGN-U576405, SGN-U576401, SGN-U576404, SGN-U570074

Identifier: PWY-6040
Pathway class: Cinnamate Biosynthesis
Evidence in the reference record: computational

Summary (from the reference record of this pathway):
Chlorogenic acid 5-O-caffeoyl-D-quinic acid of the most widespread hydroxycinnamic acid derivatives in the plant kingdom. Their physiological roles include defense, disease resistance and role in growth regulation [PMID 2821918]. The reaction is strictly dependent on molecular oxygen and on NADPH as reducing cofactor. only one enzyme species which is responsible for the hydroxylation of the 5-O-(4-coumaric) esters of both D-quinate and shikimate. The activity of this enzyme is greatly increased by in vivo irradiation of the cells with blue/uv light. Biosynthesis of the predominant caffeic acid conjugates in carrot Daucus carota cells occurs via the corresponding 4-coumaric acid esters. Thus, in this system, 5-O-(4-coumaroyl)-D-quinate can be seen as the final intermediate in the chlorogenic acid pathway.
